One subsystem of AGORA2 Brochothrix thermosphacta DSM 20171, a genome-scale metabolic model of Brochothrix thermosphacta DSM 20171, version 2.01: 4 reactions and 4 genes.

1. Dimethylallyltranstransferase, EC 2.5.1.1
   Dimethylallyl diphosphate + Isopentenyl diphosphate → Geranyl diphosphate + Diphosphate  (cytosol)
   Genes: g.240107.CDS.1841 and g.240107.CDS.1841 and g.240107.CDS.1841 and g.240107.CDS.1841

2. Geranyltranstransferase, EC 2.5.1.10
   Geranyl diphosphate + Isopentenyl diphosphate → Farnesyl diphosphate + Diphosphate  (cytosol)
   Genes: (g.240107.CDS.1841 and g.240107.CDS.1841 and g.240107.CDS.1841 and g.240107.CDS.1841) or g.240107.CDS.1841

3. Farnesyltranstransferase, EC 2.5.1.29
   Farnesyl diphosphate + Isopentenyl diphosphate → 2-trans,6-trans,10-trans-geranylgeranyl diphosphate(3-) + Diphosphate  (cytosol)
   Genes: g.240107.CDS.1841 or g.240107.CDS.1841 or g.240107.CDS.1258 or g.240107.CDS.1118

4. Farnesyltranstransferase (Trans, Trans, Cis-Geranylgeranyl Diphosphate-Generating), EC 2.5.1.-
   Farnesyl diphosphate + Isopentenyl diphosphate → Diphosphate + trans,trans,cis-Geranylgeranyl diphosphate  (cytosol)
   Genes: g.240107.CDS.2141

Subsystem: Cholesterol metabolism